Organism: Physcomitrium patens
Source: MapMan bin assignment (PLAZA 5.0)

Ubiquitin conjugating component Pex4 (1):
- LOC112277731 (uncharacterized LOC112277731)

Ubiquitin ligase component Pex12 (1):
- LOC112294798 (peroxisome biogenesis protein 12)

Membrane anchor component Pex22 (2):
- Pp3c3_16810
- Pp3c3_16800

MapMan bin: Protein translocation > peroxisome > importomer translocation system > receptor monoubiquitination system
Identifier: 23.4.1.3
Parent bin: Protein translocation > peroxisome > importomer translocation system
Child terms with annotated genes: Protein translocation > peroxisome > importomer translocation system > receptor monoubiquitination system > ubiquitin conjugating component Pex4 (1); Protein translocation > peroxisome > importomer translocation system > receptor monoubiquitination system > ubiquitin ligase component Pex12 (1); Protein translocation > peroxisome > importomer translocation system > receptor monoubiquitination system > membrane anchor component Pex22 (2)
